Pyridoxal 5'-phosphate biosynthesis in Acidiplasma cupricumulans

Class: Cofactor biosynthesis. Proteins placed by automatic annotation (unreviewed entries).

Member: pyridoxal 5'-phosphate synthase (glutamine hydrolyzing) (EC 4.3.3.6). Genes: pdxS (AOG55_06155, A0A0Q0RJP7)
  aldehydo-D-ribose 5-phosphate + D-glyceraldehyde 3-phosphate + L-glutamine = pyridoxal 5'-phosphate + L-glutamate + phosphate + 3 H2O + H(+) [RHEA:31507]
Member: pyridoxal 5'-phosphate synthase (glutamine hydrolyzing) (EC 4.3.3.6); glutaminase (EC 3.5.1.2). Genes: pdxT (AOG55_01080, A0A0Q0RGM2)
  aldehydo-D-ribose 5-phosphate + D-glyceraldehyde 3-phosphate + L-glutamine = pyridoxal 5'-phosphate + L-glutamate + phosphate + 3 H2O + H(+) [RHEA:31507]
  L-glutamine + H2O = L-glutamate + NH4(+) [RHEA:15889]
